Organism: Thalassospira xianhensis MCCC 1A02616. Proteins placed by automatic annotation (unreviewed entries).

Member: 3-hydroxyacyl-CoA dehydrogenase (EC 1.1.1.35). Genes: TH5_11415 (A0A367UDC2)
  a (3S)-3-hydroxyacyl-CoA + NAD(+) = a 3-oxoacyl-CoA + NADH + H(+) [RHEA:22432]

Pathway: fatty acid beta-oxidation (lipid metabolism) in Thalassospira xianhensis MCCC 1A02616.
